# Homologous recombination - Mesoplasma entomophilum
KEGG pathway ment03440
Organism: Mesoplasma entomophilum (Prokaryotes > Bacteria > Mycoplasmatota > Mesoplasma)
The steps and any description are KEGG's general ones. This genome's genes are matched to them by orthology.
Only part of this genome's gene assignments is listed here.
Class: Genetic Information Processing > Replication and repair

## Genes
* dnaB (CS528_00430): replicative DNA helicase [K02314; EC 5.6.2.3]
* dnaG (CS528_01430): DNA primase [K02316; EC 2.7.7.101]
* holA (CS528_01965): DNA polymerase III subunit delta [K02340; EC 2.7.7.7]
* dnaX (CS528_03745): DNA polymerase III subunit gamma/tau [K02343; EC 2.7.7.7]
* CS528_02575: hypothetical protein [K03546]
* recA (CS528_01100): recombination protein RecA [K03553]
* recO (CS528_01420): DNA repair protein RecO (recombination protein O) [K03584]
* CS528_03205: AAA family ATPase [K03657; EC 5.6.2.4]
* CS528_03275: hypothetical protein [K11144]
